UMP biosynthesis via salvage pathway in Trichogramma brassicae

Class: Pyrimidine metabolism. Proteins placed by automatic annotation (unreviewed entries).

Sub-pathway: UMP from uridine
Step 1 of 1: uridine/cytidine kinase (EC 2.7.1.48). Genes: TBRA_LOCUS4601 (A0A6H5I416)
  uridine + ATP = UMP + ADP + H(+) [RHEA:16825]
  cytidine + ATP = CMP + ADP + H(+) [RHEA:24674]
Step 1 of 1: uridine/cytidine kinase (EC 2.7.1.48). Genes: TBRA_LOCUS6778 (A0A6H5IHN5)
  cytidine + ATP = CMP + ADP + H(+) [RHEA:24674]
  uridine + ATP = UMP + ADP + H(+) [RHEA:16825]
